Protein homeostasis > ubiquitin-proteasome system > 26S proteasome > 20S core particle
Vaccinium macrocarpon, MapMan bin assignment (PLAZA 5.0)

Identifier: 19.2.5.1
Parent bin: Protein homeostasis > ubiquitin-proteasome system > 26S proteasome
Child terms with annotated genes: Protein homeostasis > ubiquitin-proteasome system > 26S proteasome > 20S core particle > alpha-type components (9); Protein homeostasis > ubiquitin-proteasome system > 26S proteasome > 20S core particle > beta-type components (10)

Protein homeostasis > ubiquitin-proteasome system > 26S proteasome > 20S core particle > alpha-type components (9):
- vmacro06348
- vmacro09674
- vmacro14293
- vmacro15086
- vmacro16726
- vmacro18766
- vmacro21660
- vmacro22014
- vmacro22146

Protein homeostasis > ubiquitin-proteasome system > 26S proteasome > 20S core particle > beta-type components (10):
- vmacro00850
- vmacro01074
- vmacro03177
- vmacro04664
- vmacro13398
- vmacro14454
- vmacro15777
- vmacro16167
- vmacro20451
- vmacro21007
